AGORA2 Cetobacterium somerae ATCC BAA 47401: Glyoxylate and dicarboxylate metabolism
Organism: Cetobacterium somerae ATCC BAA 47401
9 reactions and 7 genes.

1. Formate Dehydrogenase (FDH), EC 1.2.1.2
   Formate + Nicotinamide adenine dinucleotide => Carbon dioxide + Nicotinamide adenine dinucleotide - reduced  (cytosol)
   Genes: g.209858.CDS.1315 or g.209858.CDS.289

2. Glycolate oxidase (GLYCTO1), EC 1.1.3.15
   glycolate + O2 => glyoxylate + Hydrogen peroxide  (cytosol)
   Genes: unknown gene and g.209858.CDS.1756

3. Glyoxylate Oxidase (GLXO1)
   glyoxylate + Water + Nicotinamide adenine dinucleotide => 2 proton + Nicotinamide adenine dinucleotide - reduced + oxalate(2-)  (cytosol)
   Genes: g.209858.CDS.1882

4. Glycolate oxidase (GLYCTO2), EC 1.1.3.15
   glycolate + Ubiquinone-8 => glyoxylate + Ubiquinol-8  (cytosol)
   Genes: unknown genes and g.209858.CDS.1756

5. Glycolate oxidase (GLYCTO3), EC 1.1.3.15
   glycolate + Menaquinone 8 => glyoxylate + Menaquinol 8  (cytosol)
   Genes: g.209858.CDS.1756 and unknown genes

6. Glycolate oxidase (GLYCTO4), EC 1.1.3.15
   2-Demethylmenaquinone 8 + glycolate => 2-Demethylmenaquinol 8 + glyoxylate  (cytosol)
   Genes: unknown genes and g.209858.CDS.1756

7. L(+)-tartrate dehydratase (TARTD), EC 4.2.1.32
   L-tartrate => Water + Oxaloacetate  (cytosol)
   Genes: g.209858.CDS.2802 or g.209858.CDS.2465

8. tartronate semialdehyde reductase irreversible (TRSAR)
   2-Hydroxy-3-oxopropanoate + proton + Nicotinamide adenine dinucleotide - reduced => D-glycerate + Nicotinamide adenine dinucleotide  (cytosol)
   Genes: g.209858.CDS.1598 or g.209858.CDS.1598

9. tartronate semialdehyde reductase, NADP (TRSARry), EC 1.1.1.60
   2-Hydroxy-3-oxopropanoate + proton + Nicotinamide adenine dinucleotide phosphate - reduced <=> D-glycerate + Nicotinamide adenine dinucleotide phosphate  (cytosol)
   Genes: g.209858.CDS.1598 or g.209858.CDS.1598

Genes: g.209858.CDS.1315, g.209858.CDS.289, g.209858.CDS.1882, g.209858.CDS.1756, g.209858.CDS.2802, g.209858.CDS.2465, g.209858.CDS.1598